Pathway: Sulfur metabolism - Peptostreptococcus anaerobius
KEGG pathway panb00920
Organism: Peptostreptococcus anaerobius (Prokaryotes > Bacteria > Clostridia > Peptostreptococcus)
Derived from the reference map by orthology, which does not show that the pathway is active here.
Only part of this genome's gene assignments is listed here.
Class: Metabolism > Energy metabolism

Sulfur is an essential element for life and the metabolism of organic sulfur compounds plays an important role in the global sulfur cycle. Sulfur occurs in various oxidation states ranging from +6 in sulfate to -2 in sulfide (H2S). Sulfate reduction can occur in both an energy consuming assimilatory pathway and an energy producing dissimilatory pathway. The assimilatory pathway, which is found in a wide range of organisms, produces reduced sulfur compounds for the biosynthesis of S-containing amino acids and does not lead to direct excretion of sulfide. In the dissimilatory pathway, which is restricted to obligatory anaerobic bacterial and archaeal lineages, sulfate (or sulfur) is the terminal electron acceptor of the respiratory chain producing large quantities of inorganic sulfide. Both pathways start from the activation of sulfate by reaction with ATP to form adenylyl sulfate (APS). In the assimilatory pathway APS is converted to 3'-phosphoadenylyl sulfate (PAPS) and then reduced to sulfite, and sulfite is further reduced to sulfide by the assimilatory sulfite reductase. In the dissimilatory pathway APS is directly reduced to sulfite, and sulfite is further reduced to sulfide by the dissimilatory sulfite reductase. The capacity for oxidation of sulfur is quite widespread among bacteria and archaea, comprising phototrophs and chemolithoautotrophs. The SOX (sulfur-oxidation) system is a well-known sulfur oxidation pathway and is found in both photosynthetic and non-photosynthetic sulfur-oxidizing bacteria. Green sulfur bacteria and purple sulfur bacteria carry out anoxygenic photosynthesis with reduced sulfur compounds such as sulfide and elemental sulfur, as well as thiosulfate (in some species with the SOX system), as the electron donor for photoautotrophic growth. In some chemolithoautotrophic sulfur oxidizers (such as Thiobacillus denitrificans), it has been suggested that dissimilatory sulfur reduction enzymes operate in the reverse direction, forming a sulfur oxidation pathway from sulfite to APS and then to sulfate.

Cysteine biosynthesis, serine => cysteine (module M00021, complete in this genome)
1) L-Serine => O-Acetyl-L-serine. L-Serine + Acetyl-CoA <=> O-Acetyl-L-serine + CoA (R00586, EC 2.3.1.30). Catalysed by serine O-acetyltransferase: cysE (M1L67_00980).
2) O-Acetyl-L-serine + Hydrogen sulfide => L-Cysteine. O-Acetyl-L-serine + Hydrogen sulfide <=> L-Cysteine + Acetate (R00897, EC 2.5.1.47). Catalysed by cysteine synthase: cysK (M1L67_00985).

Further reactions
- Sulfite <=> Hydrogen sulfide. Hydrogen sulfide + 3 NADP+ + 3 H2O <=> Sulfite + 3 NADPH + 3 H+ (R00858, EC 1.8.1.2). Catalysed by anaerobic sulfite reductase subunit C: asrC (M1L67_08240); anaerobic sulfite reductase subunit A: asrA (M1L67_08250); anaerobic sulfite reductase subunit B: asrB (M1L67_08245).
- 3'-Phosphoadenylyl sulfate => Adenylyl sulfate. 3'-Phosphoadenylyl sulfate + H2O <=> Adenylyl sulfate + Orthophosphate (R00508, EC 3.1.3.7). Catalysed by bifunctional oligoribonuclease and PAP phosphatase NrnA: M1L67_04935.
- Sulfite <=> Hydrogen sulfide. Sulfite + 3 NADH + 3 H+ <=> Hydrogen sulfide + 3 NAD+ + 3 H2O (R10146). Catalysed by anaerobic sulfite reductase subunit C: asrC; anaerobic sulfite reductase subunit A: asrA; anaerobic sulfite reductase subunit B: asrB.

Modules complete in this genome
- Cysteine biosynthesis, serine => cysteine (M00021)
